A KEGG organism pathway
Organism: Allocoprococcus comes (Prokaryotes > Bacteria > Clostridia > Allocoprococcus)
Genes are placed on KEGG's reference pathway by orthology. The organism may not use every step.

[Reaction sequence 1]
1) Pantothenate => D-4'-Phosphopantothenate. ATP + Pantothenate <=> ADP + D-4'-Phosphopantothenate (R03018, EC 2.7.1.33). Catalysed by type III pantothenate kinase: I6K69_06695.
2) D-4'-Phosphopantothenate => (R)-4'-Phosphopantothenoyl-L-cysteine. CTP + D-4'-Phosphopantothenate + L-Cysteine <=> CMP + Diphosphate + (R)-4'-Phosphopantothenoyl-L-cysteine (R04231, EC 6.3.2.5). Catalysed by phosphopantothenoylcysteine decarboxylase / phosphopantothenate---cysteine ligase: coaBC (I6K69_06705).
3) (R)-4'-Phosphopantothenoyl-L-cysteine => Pantetheine 4'-phosphate. (R)-4'-Phosphopantothenoyl-L-cysteine <=> Pantetheine 4'-phosphate + CO2 (R03269, EC 4.1.1.36). Catalysed by phosphopantothenoylcysteine decarboxylase / phosphopantothenate---cysteine ligase: coaBC.
4) Pantetheine 4'-phosphate <=> Dephospho-CoA. ATP + Pantetheine 4'-phosphate <=> Diphosphate + Dephospho-CoA (R03035, EC 2.7.7.3). Catalysed by pantetheine-phosphate adenylyltransferase: coaD (I6K69_01415).
5) Dephospho-CoA => CoA. ATP + Dephospho-CoA <=> ADP + CoA (R00130, EC 2.7.1.24). Catalysed by dephospho-CoA kinase: I6K69_00620.

[Reaction sequence 2 (genes listed for only part of it)]
1) L-Valine <=> 3-Methyl-2-oxobutanoic acid. L-Valine + 2-Oxoglutarate <=> 3-Methyl-2-oxobutanoic acid + L-Glutamate (R01214, EC 2.6.1.42). Catalysed by branched-chain amino acid aminotransferase: I6K69_15445.
2) 3-Methyl-2-oxobutanoic acid => 2-Dehydropantoate. Reaction R01226. No gene is listed for this step.
3) 2-Dehydropantoate <=> (R)-Pantoate. (R)-Pantoate + NADP+ <=> 2-Dehydropantoate + NADPH + H+ (R02472, EC 1.1.1.169). Catalysed by 2-dehydropantoate 2-reductase: I6K69_01575, I6K69_12260, I6K69_15755.
4) New starting compound: L-Aspartate => beta-Alanine. L-Aspartate <=> beta-Alanine + CO2 (R00489, EC 4.1.1.11). Catalysed by aspartate 1-decarboxylase: I6K69_13165.
5) (R)-Pantoate + beta-Alanine => Pantothenate. ATP + (R)-Pantoate + beta-Alanine <=> AMP + Diphosphate + Pantothenate (R02473, EC 6.3.2.1). Catalysed by pantoate--beta-alanine ligase: I6K69_13170.

[Further reactions]
- 3-Aminopropanal => beta-Alanine. 3-Aminopropanal + NAD+ + H2O <=> beta-Alanine + NADH + H+ (R00904, EC 1.2.1.3). Catalysed by aldehyde dehydrogenase (NAD+): I6K69_03355.
- CoA + Apo-[acyl-carrier protein] => Acyl-carrier protein + Adenosine 3',5'-bisphosphate. CoA + Apo-[acyl-carrier protein] <=> Adenosine 3',5'-bisphosphate + Acyl-carrier protein (R01625, EC 2.7.8.-). Catalysed by 4'-phosphopantetheinyl transferase: I6K69_09405.
- Pyruvate => (S)-2-Acetolactate. (S)-2-Acetolactate + CO2 <=> 2 Pyruvate (R00226, EC 2.2.1.6). Catalysed by acetolactate synthase I/II/III large subunit: ilvB (I6K69_03820), ilvB (I6K69_15435); acetolactate synthase I/III small subunit: ilvN (I6K69_15440), ilvN (I6K69_16035).
- (S)-2-Acetolactate => (R)-2,3-Dihydroxy-3-methylbutanoate. (R)-2,3-Dihydroxy-3-methylbutanoate + NADP+ <=> (S)-2-Acetolactate + NADPH + H+ (R04439, EC 1.1.1.86). Catalysed by ketol-acid reductoisomerase: ilvC (I6K69_16040).
- (R)-2,3-Dihydroxy-3-methylbutanoate => 3-Methyl-2-oxobutanoic acid. (R)-2,3-Dihydroxy-3-methylbutanoate <=> 3-Methyl-2-oxobutanoic acid + H2O (R04441, EC 4.2.1.9). Catalysed by dihydroxy-acid dehydratase: ilvD (I6K69_03825), I6K69_08395.
- Pantetheine => Pantetheine 4'-phosphate. ATP + Pantetheine <=> ADP + Pantetheine 4'-phosphate (R02971, EC 2.7.1.33). Catalysed by type III pantothenate kinase: I6K69_06695.
- N-((R)-Pantothenoyl)-L-cysteine => (R)-4'-Phosphopantothenoyl-L-cysteine. ATP + N-((R)-Pantothenoyl)-L-cysteine <=> ADP + (R)-4'-Phosphopantothenoyl-L-cysteine (R04391, EC 2.7.1.33). Catalysed by type III pantothenate kinase: I6K69_06695.

This pathway is Pantothenate and CoA biosynthesis - Allocoprococcus comes.
KEGG pathway ccom00770
Class: Metabolism > Metabolism of cofactors and vitamins

[Modules complete in this genome]
- Valine/isoleucine biosynthesis, pyruvate => valine / 2-oxobutanoate => isoleucine (M00019)
- Coenzyme A biosynthesis, pantothenate => CoA (M00120)
